Cobalamin transport and metabolism - Zhouia spongiae
KEGG pathway zsp04980
Organism: Zhouia spongiae (Prokaryotes > Bacteria > Bacteroidota > Zhouia)
Genes are placed on KEGG's reference pathway by orthology. The organism may not use every step.
Class: Organismal Systems > Digestive system

Interactions and regulation (reference wiring, genes placed by orthology)
  Key: -> activation, -| inhibition, => induced expression, =| repressed expression, --- binding, -+- dissociation, ..> indirect effect, -/- lost interaction, ... state change.
  MQE36_10935 [MMAB] -> Cob(II)alamin (binding/association)
  Cobamide coenzyme -> scpA/MQE36_00215 [MUT]
  Cobamide coenzyme --- meaB
  meaB --- scpA/MQE36_00215 [MUT]

Genes
  MQE36_10935: cob(I)yrinic acid a,c-diamide adenosyltransferase [K00798; EC 2.5.1.17]
  meaB (MQE36_10875): methylmalonyl Co-A mutase-associated GTPase MeaB [K07588; EC 3.6.5.-]
  MQE36_00215: methylmalonyl-CoA mutase subunit beta [K01847; EC 5.4.99.2]
  scpA (MQE36_00220): methylmalonyl-CoA mutase [K01847; EC 5.4.99.2]
  metH (MQE36_01975): methionine synthase [K00548; EC 2.1.1.13]
  MQE36_01980: homocysteine S-methyltransferase family protein [K00548; EC 2.1.1.13]
